MapMan bin: Carbohydrate metabolism > nucleotide sugar biosynthesis > GDP-L-fucose synthesis > de novo biosynthesis > GDP-L-fucose synthase
Species: Ostreococcus lucimarinus
Database: MapMan bin assignment (Mercator4 X4, Ensembl Plants 39)
Identifier: 3.8.2.1.2
Parent bin: Carbohydrate metabolism > nucleotide sugar biosynthesis > GDP-L-fucose synthesis > de novo biosynthesis

Genes assigned to this bin (1):
- OSTLU_26810 (predicted protein)
